Organism: Buceros rhinoceros silvestris. Proteins placed by automatic annotation (unreviewed entries).

Sub-pathway: serotonin from L-tryptophan
Step 1 of 2: tryptophan 5-monooxygenase (EC 1.14.16.4). Genes: N320_09202 (A0A091H950)
  (6R)-L-erythro-5,6,7,8-tetrahydrobiopterin + L-tryptophan + O2 = 5-hydroxy-L-tryptophan + (4aS,6R)-4a-hydroxy-L-erythro-5,6,7,8-tetrahydrobiopterin [RHEA:16709]

Pathway: serotonin biosynthesis (aromatic compound metabolism) in Buceros rhinoceros silvestris.
